Protein biosynthesis > translation elongation > eEF2 mRNA-translocation factor activity > regulatory eEF2 diphthamide-modification
Prasinoderma coloniale, MapMan bin assignment (PLAZA 5.0)

Identifier: 17.5.2.2
Parent bin: Protein biosynthesis > translation elongation > eEF2 mRNA-translocation factor activity
Child terms with annotated genes: Protein biosynthesis > translation elongation > eEF2 mRNA-translocation factor activity > regulatory eEF2 diphthamide-modification > diphthamide biosynthesis protein (DPH1) (1); Protein biosynthesis > translation elongation > eEF2 mRNA-translocation factor activity > regulatory eEF2 diphthamide-modification > diphthamide biosynthesis protein (DPH2) (1); Protein biosynthesis > translation elongation > eEF2 mRNA-translocation factor activity > regulatory eEF2 diphthamide-modification > diphthamide biosynthesis co-chaperone (DPH4) (1); Protein biosynthesis > translation elongation > eEF2 mRNA-translocation factor activity > regulatory eEF2 diphthamide-modification > diphthine methyl ester synthase (DPH5) (1); Protein biosynthesis > translation elongation > eEF2 mRNA-translocation factor activity > regulatory eEF2 diphthamide-modification > diphthamide synthetase (DPH6) (1); Protein biosynthesis > translation elongation > eEF2 mRNA-translocation factor activity > regulatory eEF2 diphthamide-modification > diphthine amidation accessory protein (DPH7) (1)

Protein biosynthesis > translation elongation > eEF2 mRNA-translocation factor activity > regulatory eEF2 diphthamide-modification > diphthamide biosynthesis protein (DPH1) (1):
PRCOL_00005581

Protein biosynthesis > translation elongation > eEF2 mRNA-translocation factor activity > regulatory eEF2 diphthamide-modification > diphthamide biosynthesis protein (DPH2) (1):
PRCOL_00000644

Protein biosynthesis > translation elongation > eEF2 mRNA-translocation factor activity > regulatory eEF2 diphthamide-modification > diphthamide biosynthesis co-chaperone (DPH4) (1):
- PRCOL_00002732

Protein biosynthesis > translation elongation > eEF2 mRNA-translocation factor activity > regulatory eEF2 diphthamide-modification > diphthine methyl ester synthase (DPH5) (1):
PRCOL_00004436

Protein biosynthesis > translation elongation > eEF2 mRNA-translocation factor activity > regulatory eEF2 diphthamide-modification > diphthamide synthetase (DPH6) (1):
PRCOL_00005667

Protein biosynthesis > translation elongation > eEF2 mRNA-translocation factor activity > regulatory eEF2 diphthamide-modification > diphthine amidation accessory protein (DPH7) (1):
PRCOL_00001377
